Glycerophospholipid metabolism in Falsibacillus albus

Class: Membrane lipid metabolism. Proteins placed by automatic annotation (unreviewed entries).

Member: glycerol-3-phosphate dehydrogenase [NAD(P)(+)] (EC 1.1.1.94); glycerol-3-phosphate dehydrogenase (NAD(+)) (EC 1.1.1.8). Genes: gpsA (D9X91_14495, A0A3L7JTR2), gpsA (D9X91_11335, A0A3L7JW46)
  sn-glycerol 3-phosphate + NAD(+) = dihydroxyacetone phosphate + NADH + H(+) [RHEA:11092]
  sn-glycerol 3-phosphate + NADP(+) = dihydroxyacetone phosphate + NADPH + H(+) [RHEA:11096]
Member: heptaprenylglyceryl phosphate synthase (EC 2.5.1.n9). Genes: pcrB (D9X91_05070, A0A3L7K285)
  sn-glycerol 1-phosphate + all-trans-heptaprenyl diphosphate = 3-heptaprenyl-sn-glycero-1-phosphate + diphosphate [RHEA:33495]
